NAD(+) biosynthesis in Lentibacter algarum

Class: Cofactor biosynthesis. Proteins placed by automatic annotation (unreviewed entries).

Sub-pathway: nicotinate D-ribonucleotide from nicotinate
Step 1 of 1: nicotinate phosphoribosyltransferase (EC 6.3.4.21). Genes: pncB (SAMN05444486_101118, A0A1H3H1G9)
  5-phospho-alpha-D-ribose 1-diphosphate + nicotinate + ATP + H2O = nicotinate beta-D-ribonucleotide + ADP + phosphate + diphosphate [RHEA:36163]

Sub-pathway: deamido-NAD(+) from nicotinate D-ribonucleotide
Step 1 of 1: nicotinate-nucleotide adenylyltransferase (EC 2.7.7.18). Genes: nadD (SAMN05444486_102182, A0A1H3JUV0)
  nicotinate beta-D-ribonucleotide + ATP + H(+) = deamido-NAD(+) + diphosphate [RHEA:22860]

Sub-pathway: NAD(+) from deamido-NAD(+) (L-Gln route)
Step 1 of 1: NAD(+) synthase (glutamine-hydrolyzing) (EC 6.3.5.1). Genes: nadE (SAMN05444486_102161, A0A1H3JTQ5)
  deamido-NAD(+) + L-glutamine + ATP + H2O = L-glutamate + AMP + diphosphate + NAD(+) + H(+) [RHEA:24384]

Sub-pathway: quinolinate from L-kynurenine
Step 2 of 3: kynureninase (EC 3.7.1.3). Genes: kynU (SAMN05444486_101966, A0A1H3IAX1)
  L-kynurenine + H2O = anthranilate + L-alanine + H(+) [RHEA:16813]
  3-hydroxy-L-kynurenine + H2O = 3-hydroxyanthranilate + L-alanine + H(+) [RHEA:25143]
